CRISPR-Cas system in Cylindrospermopsis raciborskii N8

Genome GCF_018139025.1 (Cyanobacteriota); 12 of 46 orthologous groups present.

- Cmr4, CRISPR-Cas system type III CMR-effector complex subunit Cmr4, RAMP superfamily Cas7 group (COG1336): J9B92_RS01540 (WP_057177045.1, 502 aa), J9B92_RS01550 (WP_057177043.1, 258 aa), J9B92_RS02545 (WP_211942108.1, 281 aa), J9B92_RS02615 (WP_057178736.1, 291 aa), J9B92_RS12665 (WP_057177155.1, 272 aa)
- Cas2, CRISPR/Cas system-associated endoribonuclease Cas2 (COG1343): J9B92_RS02570 (WP_006277913.1, 93 aa), J9B92_RS11870 (WP_006278534.1, 94 aa)
- Cas10, CRISPR/Cas system-associated protein Cas10, large subunit of type III CRISPR-Cas systems, contains HD superfamily nuclease domain (COG1353): J9B92_RS01560 (WP_211942070.1, 754 aa), J9B92_RS02555 (WP_211942110.1, 538 aa), J9B92_RS02625 (WP_057178738.1, 551 aa), J9B92_RS12675 (WP_072149073.1, 994 aa)
- Cas1, CRISPR-Cas system-associated integrase Cas1 (COG1518): J9B92_RS02565 (WP_057176789.1, 330 aa), J9B92_RS11875 (WP_006278535.1, 334 aa)
- Cmr6, CRISPR/Cas system CMR subunit Cmr6, Cas7 group, RAMP superfamily (COG1604): J9B92_RS02535 (WP_211942445.1, 548 aa), J9B92_RS02605 (WP_211942114.1, 608 aa), J9B92_RS12655 (WP_244982443.1, 504 aa)
- Cmr3, CRISPR-Cas system type III CMR-effector complex subunit Cmr3, RAMP superfamily Cas5 group (COG1769): J9B92_RS02550 (WP_057176792.1, 347 aa), J9B92_RS02620 (WP_057178737.1, 338 aa), J9B92_RS12670 (WP_244982346.1, 395 aa)
- Csa3, CRISPR-associated protein Csa3, CARF domain (COG3415): J9B92_RS01780 (WP_057177105.1, 332 aa), J9B92_RS06945 (WP_057178394.1, 141 aa), J9B92_RS10330 (WP_244982336.1, 111 aa), J9B92_RS10875 (WP_211941730.1, 150 aa), J9B92_RS16135 (WP_211941967.1, 202 aa)
- Csm6, CRISPR-Cas system-associated protein Csm6, contains CARF domain (COG4006): J9B92_RS01530 (WP_057177047.1, 368 aa), J9B92_RS02590 (WP_211942112.1, 369 aa)
- Cas6a, CRISPR/Cas system endoribonuclease Cas6, RAMP superfamily (COG5551): J9B92_RS03490 (WP_057178432.1, 260 aa)
- Cas10d, CRISPR-Cas system type I-D effector complex large subunit Cas10d/Csc3, contains HD superfamily nuclease domain (COG5930): J9B92_RS09540 (WP_211941660.1, 1062 aa)
- Csc1gr5, CRISPR-Cas system type I-D effector complex subunit Csc1, RAMP superfamily Cas5 group (COG5947): J9B92_RS03485 (WP_057178433.1, 222 aa), J9B92_RS09550 (WP_057177815.1, 254 aa)
- Csc2gr7, CRISPR-Cas system type I-D effector complex subunit Csc2, RAMP superfamily Cas7 group (COG5948): J9B92_RS03480 (WP_057178434.1, 326 aa), J9B92_RS09545 (WP_211941661.1, 343 aa)
Not found in this genome: Cas3 (COG1203), Csm5 (COG1332), Csm3 (COG1337), Cmr1 (COG1367), Csm2 (COG1421), Cas4 (COG1468), Csx1 (COG1517), Csm4 (COG1567), Cas6 (COG1583), Cas5 (COG1688), Cas7 (COG1857), Cas3 (COG2254), Cmr5 (COG3337), Cas9 (COG3513), Cas7 (COG3649), Cas4 (COG4343), Cas12a (COG5931), Cas3f (COG5932), Cas5f (COG5933), Cas6e (COG5934), Cas6f (COG5935), Cas7f (COG5936), Cas8a4 (COG5937), Cas8b1 (COG5938), Cas8b2 (COG5939), Cas8b3 (COG5940), Cas8c (COG5941), Cas8e (COG5942), Cas8f (COG5943), Cas8g1 (COG5944), Csb1gr7 (COG5945), Csb5gr5 (COG5946), Cse2gr11 (COG5949), Csx10gr5 (COG5950)
